Organism: Trinickia dinghuensis. Proteins placed by automatic annotation (unreviewed entries).

Member: thymidylate synthase (EC 2.1.1.45). Genes: thyA (DWV00_21085, A0A3D8JWX5)
  dUMP + (6R)-5,10-methylene-5,6,7,8-tetrahydrofolate = 7,8-dihydrofolate + dTMP [RHEA:12104]

Pathway: dTTP biosynthesis (pyrimidine metabolism) in Trinickia dinghuensis.
